L-proline biosynthesis in Pseudoxanthomonas composti

Class: Amino-acid biosynthesis. Proteins placed by automatic annotation (unreviewed entries).

Sub-pathway: L-glutamate 5-semialdehyde from L-glutamate
Step 1 of 2: glutamate 5-kinase (EC 2.7.2.11). Genes: proB (EPA99_04110, A0A4Q1JWW5)
  L-glutamate + ATP = L-glutamyl 5-phosphate + ADP [RHEA:14877]
Step 2 of 2: glutamate-5-semialdehyde dehydrogenase (EC 1.2.1.41). Genes: proA (EPA99_04115, A0A4Q1JZH1)
  L-glutamate 5-semialdehyde + phosphate + NADP(+) = L-glutamyl 5-phosphate + NADPH + H(+) [RHEA:19541]

Sub-pathway: L-proline from L-glutamate 5-semialdehyde
Step 1 of 1: pyrroline-5-carboxylate reductase (EC 1.5.1.2). Genes: proC (EPA99_02210, A0A4Q1JZ25)
  L-proline + NADP(+) = (S)-1-pyrroline-5-carboxylate + NADPH + 2 H(+) [RHEA:14109]
  L-proline + NAD(+) = (S)-1-pyrroline-5-carboxylate + NADH + 2 H(+) [RHEA:14105]
